Fatty acid degradation - Mycobacterium saskatchewanense
KEGG pathway msak00071
Organism: Mycobacterium saskatchewanense (Prokaryotes > Bacteria > Actinomycetota > Mycobacterium)
The steps and any description are KEGG's general ones. This genome's genes are matched to them by orthology.
Class: Metabolism > Lipid metabolism

beta-Oxidation (module M00087, complete in this genome):
(1) Palmitoyl-CoA => trans-Hexadec-2-enoyl-CoA. Palmitoyl-CoA + FAD <=> trans-Hexadec-2-enoyl-CoA + FADH2 (R01279, EC 1.3.3.6, 1.3.8.7, 1.3.8.8). Catalysed by acyl-CoA oxidase: MSAS_14710; acyl-CoA dehydrogenase: MSAS_48720, MSAS_50740, fadE23 (MSAS_50820), acd_2 (MSAS_56950), MSAS_14240, fadE13 (MSAS_24230), MSAS_24840, MSAS_26230, acd_1 (MSAS_28000), MSAS_31930, MSAS_33910, MSAS_35210, fadE1 (MSAS_36460), fadE2 (MSAS_36860), fadE4 (MSAS_38150), MSAS_43300, MSAS_45000; long-chain-acyl-CoA dehydrogenase: MSAS_39830, fadE20 (MSAS_55710), MSAS_40330.
(2) trans-Hexadec-2-enoyl-CoA <=> (S)-3-Hydroxyhexadecanoyl-CoA. (S)-3-Hydroxyhexadecanoyl-CoA <=> trans-Hexadec-2-enoyl-CoA + H2O (R04738, EC 4.2.1.17). Catalysed by enoyl-CoA hydratase: echA8 (MSAS_22550), echA14_1 (MSAS_17790), echA12 (MSAS_02390), echA17 (MSAS_52660), echA14_2 (MSAS_43310); 3-hydroxyacyl-CoA dehydrogenase / enoyl-CoA hydratase / 3-hydroxybutyryl-CoA epimerase: fadB (MSAS_25570).
(3) (S)-3-Hydroxyhexadecanoyl-CoA <=> 3-Oxopalmitoyl-CoA. (S)-3-Hydroxyhexadecanoyl-CoA + NAD+ <=> 3-Oxopalmitoyl-CoA + NADH + H+ (R04737, EC 1.1.1.35). Catalysed by 3-hydroxyacyl-CoA dehydrogenase / enoyl-CoA hydratase / 3-hydroxybutyryl-CoA epimerase: fadB.
(4) 3-Oxopalmitoyl-CoA <=> Tetradecanoyl-CoA + Acetyl-CoA. Tetradecanoyl-CoA + Acetyl-CoA <=> CoA + 3-Oxopalmitoyl-CoA (R03991, EC 2.3.1.16). Catalysed by acetyl-CoA acyltransferase: MSAS_48790, ltp1_1 (MSAS_55080), MSAS_21510, MSAS_26220, fadA_2 (MSAS_45020), MSAS_13520.
(5) Tetradecanoyl-CoA => trans-Tetradec-2-enoyl-CoA. Tetradecanoyl-CoA + FAD <=> trans-Tetradec-2-enoyl-CoA + FADH2 (R03990, EC 1.3.3.6, 1.3.8.7, 1.3.8.8). Catalysed by acyl-CoA oxidase: MSAS_14710; acyl-CoA dehydrogenase: MSAS_48720, MSAS_50740, fadE23, acd_2, MSAS_14240, fadE13, MSAS_24840, MSAS_26230, acd_1, MSAS_31930, MSAS_33910, MSAS_35210, fadE1, fadE2, fadE4, MSAS_43300, MSAS_45000; long-chain-acyl-CoA dehydrogenase: MSAS_39830, fadE20, MSAS_40330.
(6) trans-Tetradec-2-enoyl-CoA <=> (S)-3-Hydroxytetradecanoyl-CoA. (S)-3-Hydroxytetradecanoyl-CoA <=> trans-Tetradec-2-enoyl-CoA + H2O (R04740, EC 4.2.1.17). Catalysed by enoyl-CoA hydratase: echA8, echA14_1, echA12, echA17, echA14_2; 3-hydroxyacyl-CoA dehydrogenase / enoyl-CoA hydratase / 3-hydroxybutyryl-CoA epimerase: fadB.
(7) (S)-3-Hydroxytetradecanoyl-CoA <=> 3-Oxotetradecanoyl-CoA. (S)-3-Hydroxytetradecanoyl-CoA + NAD+ <=> 3-Oxotetradecanoyl-CoA + NADH (R04739, EC 1.1.1.35). Catalysed by 3-hydroxyacyl-CoA dehydrogenase / enoyl-CoA hydratase / 3-hydroxybutyryl-CoA epimerase: fadB.
(8) 3-Oxotetradecanoyl-CoA <=> Lauroyl-CoA + Acetyl-CoA. Lauroyl-CoA + Acetyl-CoA <=> CoA + 3-Oxotetradecanoyl-CoA (R03858, EC 2.3.1.16). Catalysed by acetyl-CoA acyltransferase: MSAS_48790, ltp1_1, MSAS_21510, MSAS_26220, fadA_2, MSAS_13520.
(9) Lauroyl-CoA => 2-trans-Dodecenoyl-CoA. Lauroyl-CoA + FAD <=> 2-trans-Dodecenoyl-CoA + FADH2 (R03857, EC 1.3.3.6, 1.3.8.7, 1.3.8.8). Catalysed by acyl-CoA oxidase: MSAS_14710; acyl-CoA dehydrogenase: MSAS_48720, MSAS_50740, fadE23, acd_2, MSAS_14240, fadE13, MSAS_24840, MSAS_26230, acd_1, MSAS_31930, MSAS_33910, MSAS_35210, fadE1, fadE2, fadE4, MSAS_43300, MSAS_45000; long-chain-acyl-CoA dehydrogenase: MSAS_39830, fadE20, MSAS_40330.
(10) 2-trans-Dodecenoyl-CoA <=> (S)-3-Hydroxydodecanoyl-CoA. (S)-3-Hydroxydodecanoyl-CoA <=> 2-trans-Dodecenoyl-CoA + H2O (R04170, EC 4.2.1.17). Catalysed by enoyl-CoA hydratase: echA8, echA14_1, echA12, echA17, echA14_2; 3-hydroxyacyl-CoA dehydrogenase / enoyl-CoA hydratase / 3-hydroxybutyryl-CoA epimerase: fadB.
(11) (S)-3-Hydroxydodecanoyl-CoA <=> 3-Oxododecanoyl-CoA. (S)-3-Hydroxydodecanoyl-CoA + NAD+ <=> 3-Oxododecanoyl-CoA + NADH + H+ (R04741, EC 1.1.1.35). Catalysed by 3-hydroxyacyl-CoA dehydrogenase / enoyl-CoA hydratase / 3-hydroxybutyryl-CoA epimerase: fadB.
(12) 3-Oxododecanoyl-CoA <=> Decanoyl-CoA + Acetyl-CoA. Decanoyl-CoA + Acetyl-CoA <=> CoA + 3-Oxododecanoyl-CoA (R04742, EC 2.3.1.16). Catalysed by acetyl-CoA acyltransferase: MSAS_48790, ltp1_1, MSAS_21510, MSAS_26220, fadA_2, MSAS_13520.
(13) Decanoyl-CoA => trans-Dec-2-enoyl-CoA. Decanoyl-CoA + FAD <=> trans-Dec-2-enoyl-CoA + FADH2 (R04754, EC 1.3.3.6, 1.3.8.7, 1.3.8.8). Catalysed by acyl-CoA oxidase: MSAS_14710; acyl-CoA dehydrogenase: MSAS_48720, MSAS_50740, fadE23, acd_2, MSAS_14240, fadE13, MSAS_24840, MSAS_26230, acd_1, MSAS_31930, MSAS_33910, MSAS_35210, fadE1, fadE2, fadE4, MSAS_43300, MSAS_45000; long-chain-acyl-CoA dehydrogenase: MSAS_39830, fadE20, MSAS_40330.
(14) trans-Dec-2-enoyl-CoA <=> (S)-Hydroxydecanoyl-CoA. (S)-Hydroxydecanoyl-CoA <=> trans-Dec-2-enoyl-CoA + H2O (R04744, EC 4.2.1.17). Catalysed by enoyl-CoA hydratase: echA8, echA14_1, echA12, echA17, echA14_2; 3-hydroxyacyl-CoA dehydrogenase / enoyl-CoA hydratase / 3-hydroxybutyryl-CoA epimerase: fadB.
(15) (S)-Hydroxydecanoyl-CoA <=> 3-Oxodecanoyl-CoA. Reaction R04743. No gene is listed for this step.
(16) 3-Oxodecanoyl-CoA <=> Octanoyl-CoA + Acetyl-CoA. Octanoyl-CoA + Acetyl-CoA <=> CoA + 3-Oxodecanoyl-CoA (R03778, EC 2.3.1.16). Catalysed by acetyl-CoA acyltransferase: MSAS_48790, ltp1_1, MSAS_21510, MSAS_26220, fadA_2, MSAS_13520.
(17) Octanoyl-CoA => trans-Oct-2-enoyl-CoA. Octanoyl-CoA + FAD <=> trans-Oct-2-enoyl-CoA + FADH2 (R03777, EC 1.3.3.6, 1.3.8.7, 1.3.8.8). Catalysed by acyl-CoA oxidase: MSAS_14710; acyl-CoA dehydrogenase: MSAS_48720, MSAS_50740, fadE23, acd_2, MSAS_14240, fadE13, MSAS_24840, MSAS_26230, acd_1, MSAS_31930, MSAS_33910, MSAS_35210, fadE1, fadE2, fadE4, MSAS_43300, MSAS_45000; long-chain-acyl-CoA dehydrogenase: MSAS_39830, fadE20, MSAS_40330.
(18) trans-Oct-2-enoyl-CoA <=> (S)-3-Hydroxyoctanoyl-CoA. (S)-3-Hydroxyoctanoyl-CoA <=> trans-Oct-2-enoyl-CoA + H2O (R04746, EC 4.2.1.17). Catalysed by enoyl-CoA hydratase: echA8, echA14_1, echA12, echA17, echA14_2; 3-hydroxyacyl-CoA dehydrogenase / enoyl-CoA hydratase / 3-hydroxybutyryl-CoA epimerase: fadB.
(19) (S)-3-Hydroxyoctanoyl-CoA <=> 3-Oxooctanoyl-CoA. (S)-3-Hydroxyoctanoyl-CoA + NAD+ <=> 3-Oxooctanoyl-CoA + NADH + H+ (R04745, EC 1.1.1.35). Catalysed by 3-hydroxyacyl-CoA dehydrogenase / enoyl-CoA hydratase / 3-hydroxybutyryl-CoA epimerase: fadB.
(20) 3-Oxooctanoyl-CoA <=> Hexanoyl-CoA + Acetyl-CoA. Hexanoyl-CoA + Acetyl-CoA <=> CoA + 3-Oxooctanoyl-CoA (R04747, EC 2.3.1.16). Catalysed by acetyl-CoA acyltransferase: MSAS_48790, ltp1_1, MSAS_21510, MSAS_26220, fadA_2, MSAS_13520.
(21) Hexanoyl-CoA => trans-Hex-2-enoyl-CoA. Hexanoyl-CoA + FAD <=> trans-Hex-2-enoyl-CoA + FADH2 (R04751, EC 1.3.3.6, 1.3.8.7, 1.3.8.8). Catalysed by acyl-CoA oxidase: MSAS_14710; acyl-CoA dehydrogenase: MSAS_48720, MSAS_50740, fadE23, acd_2, MSAS_14240, fadE13, MSAS_24840, MSAS_26230, acd_1, MSAS_31930, MSAS_33910, MSAS_35210, fadE1, fadE2, fadE4, MSAS_43300, MSAS_45000; long-chain-acyl-CoA dehydrogenase: MSAS_39830, fadE20, MSAS_40330.
(22) trans-Hex-2-enoyl-CoA <=> (S)-Hydroxyhexanoyl-CoA. (S)-Hydroxyhexanoyl-CoA <=> trans-Hex-2-enoyl-CoA + H2O (R04749, EC 4.2.1.17). Catalysed by enoyl-CoA hydratase: echA8, echA14_1, echA12, echA17, echA14_2; 3-hydroxyacyl-CoA dehydrogenase / enoyl-CoA hydratase / 3-hydroxybutyryl-CoA epimerase: fadB.
(23) (S)-Hydroxyhexanoyl-CoA <=> 3-Oxohexanoyl-CoA. (S)-Hydroxyhexanoyl-CoA + NAD+ <=> 3-Oxohexanoyl-CoA + NADH + H+ (R04748, EC 1.1.1.35). Catalysed by 3-hydroxyacyl-CoA dehydrogenase / enoyl-CoA hydratase / 3-hydroxybutyryl-CoA epimerase: fadB.
(24) 3-Oxohexanoyl-CoA <=> Butanoyl-CoA + Acetyl-CoA. Acetyl-CoA + Butanoyl-CoA <=> CoA + 3-Oxohexanoyl-CoA (R01177, EC 2.3.1.16, 2.3.1.9). Catalysed by acetyl-CoA C-acetyltransferase: MSAS_07400, MSAS_15540, MSAS_15730, MSAS_15750, MSAS_19050, fadA4 (MSAS_19360), fadA3 (MSAS_22520), MSAS_24380, MSAS_25030, fadA_1 (MSAS_25580), ltp3 (MSAS_28650), fadA5 (MSAS_28880), fadA6 (MSAS_28990), fadA2 (MSAS_38330), MSAS_43380, MSAS_43470, MSAS_13520; acetyl-CoA acyltransferase: MSAS_48790, ltp1_1, MSAS_21510, MSAS_26220, fadA_2, MSAS_13520.
(25) Butanoyl-CoA => Crotonoyl-CoA. Butanoyl-CoA + FAD <=> FADH2 + Crotonoyl-CoA (R01175, EC 1.3.3.6, 1.3.8.7). Catalysed by acyl-CoA oxidase: MSAS_14710; acyl-CoA dehydrogenase: MSAS_48720, MSAS_50740, fadE23, acd_2, MSAS_14240, fadE13, MSAS_24840, MSAS_26230, acd_1, MSAS_31930, MSAS_33910, MSAS_35210, fadE1, fadE2, fadE4, MSAS_43300, MSAS_45000.
(26) Crotonoyl-CoA <=> (S)-3-Hydroxybutanoyl-CoA. (S)-3-Hydroxybutanoyl-CoA <=> Crotonoyl-CoA + H2O (R03026, EC 4.2.1.17). Catalysed by enoyl-CoA hydratase: echA8, echA14_1, echA12, echA17, echA14_2; 3-hydroxyacyl-CoA dehydrogenase / enoyl-CoA hydratase / 3-hydroxybutyryl-CoA epimerase: fadB.
(27) (S)-3-Hydroxybutanoyl-CoA <=> Acetoacetyl-CoA. (S)-3-Hydroxybutanoyl-CoA + NAD+ <=> Acetoacetyl-CoA + NADH + H+ (R01975, EC 1.1.1.35). Catalysed by 3-hydroxyacyl-CoA dehydrogenase / enoyl-CoA hydratase / 3-hydroxybutyryl-CoA epimerase: fadB.
(28) Acetoacetyl-CoA <=> Acetyl-CoA. 2 Acetyl-CoA <=> CoA + Acetoacetyl-CoA (R00238, EC 2.3.1.16, 2.3.1.9). Catalysed by acetyl-CoA C-acetyltransferase: MSAS_07400, MSAS_15540, MSAS_15730, MSAS_15750, MSAS_19050, fadA4, fadA3, MSAS_24380, MSAS_25030, fadA_1, ltp3, fadA5, fadA6, fadA2, MSAS_43380, MSAS_43470, MSAS_13520; acetyl-CoA acyltransferase: MSAS_48790, ltp1_1, MSAS_21510, MSAS_26220, fadA_2, MSAS_13520.

Further reactions:
Hexadecanoic acid <=> Palmitoyl-CoA. ATP + Hexadecanoic acid + CoA <=> AMP + Palmitoyl-CoA + Diphosphate (R01280, EC 6.2.1.3). Catalysed by long-chain-fatty-acid---CoA ligase: MSAS_47030, MSAS_00300, MSAS_11330, MSAS_15710, MSAS_24790, MSAS_28040, MSAS_31640.
(S)-3-Hydroxybutanoyl-CoA <=> (R)-3-Hydroxybutanoyl-CoA (R03276, EC 5.1.2.3). Catalysed by 3-hydroxyacyl-CoA dehydrogenase / enoyl-CoA hydratase / 3-hydroxybutyryl-CoA epimerase: fadB.
Glutaryl-CoA => Crotonoyl-CoA. Glutaryl-CoA + FAD <=> FADH2 + Crotonoyl-CoA + CO2 (R02487, EC 1.3.8.6). Catalysed by glutaryl-CoA dehydrogenase: fadE7 (MSAS_40320).
Primary alcohol <=> Aldehyde. Primary alcohol + NAD+ <=> Aldehyde + NADH + H+ (R00623, EC 1.1.1.1). Catalysed by S-(hydroxymethyl)glutathione dehydrogenase / alcohol dehydrogenase: adhB (MSAS_27710); alcohol dehydrogenase, propanol-preferring: adhA (MSAS_07320).
Aldehyde <=> Fatty acid. Aldehyde + NAD+ + H2O <=> Fatty acid + NADH + H+ (R00631, EC 1.2.1.3). Catalysed by aldehyde dehydrogenase (NAD+): MSAS_51610, MSAS_56010, MSAS_15580, MSAS_17620, MSAS_18120, aldA_1 (MSAS_20880), aldA_2 (MSAS_21520), MSAS_25960, aldA_3 (MSAS_27640), MSAS_36790, MSAS_38010, MSAS_46230.
Fatty acid => omega-Hydroxy fatty acid. Fatty acid + Oxygen + 2 Reduced rubredoxin + 2 H+ <=> omega-Hydroxy fatty acid + 2 Oxidized rubredoxin + H2O (R01347, EC 1.14.15.3). Catalysed by alkane 1-monooxygenase: alkB (MSAS_48430).
Oxidized rubredoxin => Reduced rubredoxin. 2 Reduced rubredoxin + NAD+ + H+ <=> 2 Oxidized rubredoxin + NADH (R02000, EC 1.18.1.3). Catalysed by 3-phenylpropionate/trans-cinnamate dioxygenase ferredoxin reductase component: MSAS_39540.
Reduced rubredoxin + Alkane => Primary alcohol + Oxidized rubredoxin. Alkane + 2 Reduced rubredoxin + Oxygen + 2 H+ <=> 2 Oxidized rubredoxin + Primary alcohol + H2O (R02281, EC 1.14.15.3). Catalysed by alkane 1-monooxygenase: alkB.

Modules complete in this genome:
beta-Oxidation, acyl-CoA synthesis (M00086)
beta-Oxidation (M00087)
